# Pentose and glucuronate interconversions - Curtobacterium aetherium
KEGG pathway cuf00040
Organism: Curtobacterium aetherium (Prokaryotes > Bacteria > Actinomycetota > Curtobacterium)
Genes are placed on KEGG's reference pathway by orthology. The organism may not use every step.
Only part of this genome's gene assignments is listed here.
Class: Metabolism > Carbohydrate metabolism

Reactions
- UDP-glucose <=> UDP-glucuronate. UDP-glucose + H2O + 2 NAD+ <=> UDP-glucuronate + 2 NADH + 2 H+ (R00286, EC 1.1.1.22). Catalysed by UDPglucose 6-dehydrogenase: KM842_03000.
- D-Xylulose <=> D-Xylulose 5-phosphate. ATP + D-Xylulose <=> ADP + D-Xylulose 5-phosphate (R01639, EC 2.7.1.17). Catalysed by xylulokinase: xylB (KM842_11915).
- D-Glucose 1-phosphate => UDP-glucose. UTP + D-Glucose 1-phosphate <=> Diphosphate + UDP-glucose (R00289, EC 2.7.7.9). Catalysed by UTP--glucose-1-phosphate uridylyltransferase: galU (KM842_15620).
- D-Xylose <=> D-Xylulose (R01432, EC 5.3.1.5). Catalysed by xylose isomerase: xylA (KM842_11910).
- D-Ribulose 5-phosphate <=> D-Xylulose 5-phosphate (R01529, EC 5.1.3.1). Catalysed by ribulose-phosphate 3-epimerase: rpe (KM842_04620).
- L-Arabinose <=> L-Ribulose (R01761, EC 5.3.1.4). Catalysed by L-arabinose isomerase: araA (KM842_01420).
